Pyridoxal 5'-phosphate salvage in Kribbella sindirgiensis

Class: Cofactor metabolism. Proteins placed by automatic annotation (unreviewed entries).

Sub-pathway: pyridoxal 5'-phosphate from pyridoxine 5'-phosphate
Step 1 of 1: pyridoxal 5'-phosphate synthase (EC 1.4.3.5). Genes: pdxH (E0H50_08650, A0A4R0IXI7)
  pyridoxine 5'-phosphate + O2 = pyridoxal 5'-phosphate + H2O2 [RHEA:15149]
  pyridoxamine 5'-phosphate + O2 + H2O = pyridoxal 5'-phosphate + H2O2 + NH4(+) [RHEA:15817]
